Fatty acid synthesis in Fulvimarina pelagi HTCC2506
Subsystem of AGORA2 Fulvimarina pelagi HTCC2506, a genome-scale metabolic model of Fulvimarina pelagi HTCC2506, version 2.01. It holds 131 reactions and 28 genes.

1. 2-methylpropionyl-ACPmalonyl-[acyl-carrier-protein] C-acyltransferase (decarboxylating) (3OAS2M3), EC 2.3.1.41
   2-methylpropionyl-ACP,isobutyryl-ACP + H+ + Malonyl-[acyl-carrier protein] → 4-methyl-3-oxo-pentanoyl-ACP + acyl carrier protein + CO2  (cytosol)
   Genes: (FP2506_RS01990 or FP2506_RS06720) and FP2506_RS06895
   MetaNetX MNXR47568

2. 4-methyl-3-oxo-pentanoyl-ACPNADP+ oxidoreductase (3OAR4M5), EC 1.1.1.100
   4-methyl-3-oxo-pentanoyl-ACP + H+ + NADPH ⇌ 4-methyl-3-hydroxy-pentanoyl-ACP + NADP+  (cytosol)
   Genes: FP2506_RS12750 or FP2506_RS08615 or FP2506_RS11810 or FP2506_RS06730 or FP2506_RS14455 or FP2506_RS10855 or FP2506_RS03065 or FP2506_RS10845
   MetaNetX MNXR27684

3. 3-methylbutanoyl-ACPmalonyl-[acyl-carrier-protein] C-acyltransferase (decarboxylating) (3OAS3M4), EC 2.3.1.41
   3-methylbutanoyl-ACP,isovaleryl-ACP + H+ + Malonyl-[acyl-carrier protein] → 5-methyl-3-oxo-hexanoyl-ACP + acyl carrier protein + CO2  (cytosol)
   Genes: (FP2506_RS01990 or FP2506_RS06720) and FP2506_RS06895
   MetaNetX MNXR47561

4. 5-methyl-3-oxo-hexanoyl-ACPNADP+ oxidoreductase (3OAR5M6), EC 1.1.1.100
   5-methyl-3-oxo-hexanoyl-ACP + H+ + NADPH ⇌ 5-methyl-3-hydroxy-hexanoyl-ACP + NADP+  (cytosol)
   Genes: FP2506_RS11810 or FP2506_RS06730 or FP2506_RS12750 or FP2506_RS08615 or FP2506_RS03065 or FP2506_RS10845 or FP2506_RS10855 or FP2506_RS14455
   MetaNetX MNXR27659

5. 5-methyl-3-hydroxy-hexanoyl-ACP hydro-lyase (3HAD5M6), EC 4.2.1.59
   5-methyl-3-hydroxy-hexanoyl-ACP → 5-methyl-trans-hex-2-enoyl-ACP + H2O  (cytosol)
   MetaNetX MNXR27660

6. 5-methyl-trans-hex-2-enoyl-ACPNAD+ oxidoreductase (A-specific) (EAR5M6x), EC 1.3.1.9
   5-methyl-trans-hex-2-enoyl-ACP + H+ + NADH → 5-methyl-hexanoyl-ACP + NAD+  (cytosol)
   Genes: FP2506_RS12040 or FP2506_RS02150
   MetaNetX MNXR27713

7. 5-methyl-hexanoyl-ACPmalonyl-[acyl-carrier-protein] C-acyltransferase (decarboxylating) (3OAS5M6), EC 2.3.1.41
   5-methyl-hexanoyl-ACP + H+ + Malonyl-[acyl-carrier protein] → 7-methyl-3-oxo-octanoyl-ACP + acyl carrier protein + CO2  (cytosol)
   Genes: FP2506_RS06895 and (FP2506_RS06720 or FP2506_RS01990)
   MetaNetX MNXR47562

8. 7-methyl-3-oxo-octanoyl-ACPNADP+ oxidoreductase (3OAR7M8), EC 1.1.1.100
   7-methyl-3-oxo-octanoyl-ACP + H+ + NADPH ⇌ 7-methyl-3-hydroxy-octanoyl-ACP + NADP+  (cytosol)
   Genes: FP2506_RS03065 or FP2506_RS10845 or FP2506_RS14455 or FP2506_RS10855 or FP2506_RS11810 or FP2506_RS06730 or FP2506_RS12750 or FP2506_RS08615
   MetaNetX MNXR27663

9. 7-methyl-3-hydroxy-octanoyl-ACP hydro-lyase (3HAD7M8), EC 4.2.1.59
   7-methyl-3-hydroxy-octanoyl-ACP → 7-methyl-trans-oct-2-enoyl-ACP + H2O  (cytosol)
   MetaNetX MNXR27664

10. 7-methyl-trans-oct-2-enoyl-ACPNAD+ oxidoreductase (A-specific) (EAR7M8x), EC 1.3.1.9
   7-methyl-trans-oct-2-enoyl-ACP + H+ + NADH → 7-methyl-octanoyl-ACP + NAD+  (cytosol)
   Genes: FP2506_RS02150 or FP2506_RS12040
   MetaNetX MNXR27714

11. 7-methyl-octanoyl-ACPmalonyl-[acyl-carrier-protein] C-acyltransferase (decarboxylating) (3OAS7M8), EC 2.3.1.41
   7-methyl-octanoyl-ACP + H+ + Malonyl-[acyl-carrier protein] → 9-methyl-3-oxo-decanoyl-ACP + acyl carrier protein + CO2  (cytosol)
   Genes: (FP2506_RS06720 or FP2506_RS01990) and FP2506_RS06895
   MetaNetX MNXR47563

12. 9-methyl-3-oxo-decanoyl-ACPNADP+ oxidoreductase (3OAR9M10), EC 1.1.1.100
   9-methyl-3-oxo-decanoyl-ACP + H+ + NADPH ⇌ 9-methyl-3-hydroxy-decanoyl-ACP + NADP+  (cytosol)
   Genes: FP2506_RS11810 or FP2506_RS06730 or FP2506_RS12750 or FP2506_RS08615 or FP2506_RS03065 or FP2506_RS10845 or FP2506_RS10855 or FP2506_RS14455
   MetaNetX MNXR27667

13. 9-methyl-3-hydroxy-decanoyl-ACP hydro-lyase (3HAD9M10), EC 4.2.1.59
   9-methyl-3-hydroxy-decanoyl-ACP → 9-methyl-trans-dec-2-enoyl-ACP + H2O  (cytosol)
   MetaNetX MNXR27668

14. 9-methyl-trans-dec-2-enoyl-ACPNAD+ oxidoreductase (A-specific) (EAR9M10x), EC 1.3.1.9
   9-methyl-trans-dec-2-enoyl-ACP + H+ + NADH → 9-methyl-decanoyl-ACP + NAD+  (cytosol)
   Genes: FP2506_RS12040 or FP2506_RS02150
   MetaNetX MNXR27715

15. 9-methyl-decanoyl-ACPmalonyl-[acyl-carrier-protein] C-acyltransferase (decarboxylating) (3OAS9M10), EC 2.3.1.41
   9-methyl-decanoyl-ACP + H+ + Malonyl-[acyl-carrier protein] → 11-methyl-3-oxo-dodecanoyl-ACP + acyl carrier protein + CO2  (cytosol)
   Genes: (FP2506_RS06720 or FP2506_RS01990) and FP2506_RS06895
   MetaNetX MNXR47564

16. 11-methyl-3-oxo-dodecanoyl-ACPNADP+ oxidoreductase (3OAR11M12), EC 1.1.1.100
   11-methyl-3-oxo-dodecanoyl-ACP + H+ + NADPH ⇌ 11-methyl-3-hydroxy-dodecanoyl-ACP + NADP+  (cytosol)
   Genes: FP2506_RS06730 or FP2506_RS11810 or FP2506_RS08615 or FP2506_RS12750 or FP2506_RS10845 or FP2506_RS03065 or FP2506_RS10855 or FP2506_RS14455
   MetaNetX MNXR27671

17. 11-methyl-3-hydroxy-dodecanoyl-ACP hydro-lyase (3HAD11M12), EC 4.2.1.59
   11-methyl-3-hydroxy-dodecanoyl-ACP → 11-methyl-trans-dodec-2-enoyl-ACP + H2O  (cytosol)
   MetaNetX MNXR27672

18. 11-methyl-trans-dodec-2-enoyl-ACPNAD+ oxidoreductase (A-specific) (EAR11M12x), EC 1.3.1.9
   11-methyl-trans-dodec-2-enoyl-ACP + H+ + NADH → 11-methyl-dodecanoyl-ACP + NAD+  (cytosol)
   Genes: FP2506_RS02150 or FP2506_RS12040
   MetaNetX MNXR27716

19. 11-methyl-dodecanoyl-ACPmalonyl-[acyl-carrier-protein] C-acyltransferase (decarboxylating) (3OAS11M12), EC 2.3.1.41
   11-methyl-dodecanoyl-ACP + H+ + Malonyl-[acyl-carrier protein] → 13-methyl-3-oxo-tetra-decanoyl-ACP + acyl carrier protein + CO2  (cytosol)
   Genes: FP2506_RS06895 and (FP2506_RS06720 or FP2506_RS01990)
   MetaNetX MNXR47565

20. 13-methyl-3-oxo-tetra-decanoyl-ACPNADP+ oxidoreductase (3OAR13M14), EC 1.1.1.100
   13-methyl-3-oxo-tetra-decanoyl-ACP + H+ + NADPH ⇌ 13-methyl-3-hydroxy-tetra-decanoyl-ACP + NADP+  (cytosol)
   Genes: FP2506_RS08615 or FP2506_RS12750 or FP2506_RS06730 or FP2506_RS11810 or FP2506_RS14455 or FP2506_RS10855 or FP2506_RS10845 or FP2506_RS03065
   MetaNetX MNXR27675

21. 13-methyl-3-hydroxy-tetra-decanoyl-ACP hydro-lyase (3HAD13M14), EC 4.2.1.59
   13-methyl-3-hydroxy-tetra-decanoyl-ACP → 13-methyl-trans-tetra-dec-2-enoyl-ACP + H2O  (cytosol)
   MetaNetX MNXR27676

22. 13-methyl-trans-tetra-dec-2-enoyl-ACPNAD+ oxidoreductase (A-specific) (EAR13M14x), EC 1.3.1.9
   13-methyl-trans-tetra-dec-2-enoyl-ACP + H+ + NADH → 13-methyl-tetra-decanoyl-ACP + NAD+  (cytosol)
   Genes: FP2506_RS12040 or FP2506_RS02150
   MetaNetX MNXR27717

23. 13-methyl-tetra-decanoyl-ACPmalonyl-[acyl-carrier-protein] C-acyltransferase (decarboxylating) (3OAS13M14), EC 2.3.1.41
   13-methyl-tetra-decanoyl-ACP + H+ + Malonyl-[acyl-carrier protein] → 15-methyl-3-oxo-hexa-decanoyl-ACP + acyl carrier protein + CO2  (cytosol)
   Genes: FP2506_RS06895 and (FP2506_RS06720 or FP2506_RS01990)
   MetaNetX MNXR47566

24. 15-methyl-3-oxo-hexa-decanoyl-ACPNADP+ oxidoreductase (3OAR15M16), EC 1.1.1.100
   15-methyl-3-oxo-hexa-decanoyl-ACP + H+ + NADPH ⇌ 15-methyl-3-hydroxy-hexa-decanoyl-ACP + NADP+  (cytosol)
   Genes: FP2506_RS08615 or FP2506_RS12750 or FP2506_RS06730 or FP2506_RS11810 or FP2506_RS14455 or FP2506_RS10855 or FP2506_RS10845 or FP2506_RS03065
   MetaNetX MNXR27679

25. 15-methyl-3-hydroxy-hexa-decanoyl-ACP hydro-lyase (3HAD15M16), EC 4.2.1.59
   15-methyl-3-hydroxy-hexa-decanoyl-ACP → 15-methyl-trans-hexa-dec-2-enoyl-ACP + H2O  (cytosol)
   MetaNetX MNXR27680

26. 15-methyl-trans-hexa-dec-2-enoyl-ACPNAD+ oxidoreductase (A-specific) (EAR15M16x), EC 1.3.1.9
   15-methyl-trans-hexa-dec-2-enoyl-ACP + H+ + NADH → 15-methyl-hexa-decanoyl-ACP + NAD+  (cytosol)
   Genes: FP2506_RS12040 or FP2506_RS02150
   MetaNetX MNXR27718

27. 4-methyl-3-oxo-hexanoyl-ACPmalonyl-[acyl-carrier-protein] C-acyltransferase (decarboxylating) (3OAS4M3O6), EC 2.3.1.41
   2-methylbutanoyl-ACP,2-methylbutyryl-ACP + H+ + Malonyl-[acyl-carrier protein] → 4-methyl-3-oxo-hexanoyl-ACP + acyl carrier protein + CO2  (cytosol)
   Genes: (FP2506_RS06720 or FP2506_RS01990) and FP2506_RS06895
   MetaNetX MNXR47554

28. 4-methyl-3-oxo-hexanoyl-ACPNADP+ oxidoreductase (3OAR4M6), EC 1.1.1.100
   4-methyl-3-oxo-hexanoyl-ACP + H+ + NADPH ⇌ 4-methyl-3-hydroxy-hexanoyl-ACP + NADP+  (cytosol)
   Genes: FP2506_RS11810 or FP2506_RS06730 or FP2506_RS12750 or FP2506_RS08615 or FP2506_RS03065 or FP2506_RS10845 or FP2506_RS10855 or FP2506_RS14455
   MetaNetX MNXR27634

29. 4-methyl-3-hydroxy-hexanoyl-ACP hydro-lyase (3HAD4M6), EC 4.2.1.59
   4-methyl-3-hydroxy-hexanoyl-ACP → 4-methyl-trans-hex-2-enoyl-ACP + H2O  (cytosol)
   MetaNetX MNXR27635

30. 4-methyl-trans-hex-2-enoyl-ACPNAD+ oxidoreductase (A-specific) (EAR4M6x), EC 1.3.1.9
   4-methyl-trans-hex-2-enoyl-ACP + H+ + NADH → 4-methyl-hexanoyl-ACP + NAD+  (cytosol)
   Genes: FP2506_RS02150 or FP2506_RS12040
   MetaNetX MNXR27707

31. 4-methyl-hexanoyl-ACPmalonyl-[acyl-carrier-protein] C-acyltransferase (decarboxylating) (3OAS4M6), EC 2.3.1.41
   4-methyl-hexanoyl-ACP + H+ + Malonyl-[acyl-carrier protein] → 6-methyl-3-oxo-octanoyl-ACP + acyl carrier protein + CO2  (cytosol)
   Genes: (FP2506_RS01990 or FP2506_RS06720) and FP2506_RS06895
   MetaNetX MNXR47555

32. 6-methyl-3-oxo-octanoyl-ACPNADP+ oxidoreductase (3OAR6M8), EC 1.1.1.100
   6-methyl-3-oxo-octanoyl-ACP + H+ + NADPH ⇌ 6-methyl-3-hydroxy-octanoyl-ACP + NADP+  (cytosol)
   Genes: FP2506_RS11810 or FP2506_RS06730 or FP2506_RS12750 or FP2506_RS08615 or FP2506_RS03065 or FP2506_RS10845 or FP2506_RS10855 or FP2506_RS14455
   MetaNetX MNXR27638

33. 6-methyl-3-hydroxy-octanoyl-ACP hydro-lyase (3HAD6M8), EC 4.2.1.59
   6-methyl-3-hydroxy-octanoyl-ACP → 6-methyl-trans-oct-2-enoyl-ACP + H2O  (cytosol)
   MetaNetX MNXR27639

34. 6-methyl-trans-oct-2-enoyl-ACPNAD+ oxidoreductase (A-specific) (EAR6M8x), EC 1.3.1.9
   6-methyl-trans-oct-2-enoyl-ACP + H+ + NADH → 6-methyl-octanoyl-ACP + NAD+  (cytosol)
   Genes: FP2506_RS12040 or FP2506_RS02150
   MetaNetX MNXR27708

35. 6-methyl-octanoyl-ACPmalonyl-[acyl-carrier-protein] C-acyltransferase (decarboxylating) (3OAS6M8), EC 2.3.1.41
   6-methyl-octanoyl-ACP + H+ + Malonyl-[acyl-carrier protein] → 8-methyl-3-oxo-decanoyl-ACP + acyl carrier protein + CO2  (cytosol)
   Genes: (FP2506_RS01990 or FP2506_RS06720) and FP2506_RS06895
   MetaNetX MNXR47556

36. 8-methyl-3-oxo-decanoyl-ACPNADP+ oxidoreductase (3OAR8M10), EC 1.1.1.100
   8-methyl-3-oxo-decanoyl-ACP + H+ + NADPH ⇌ 8-methyl-3-hydroxy-decanoyl-ACP + NADP+  (cytosol)
   Genes: FP2506_RS06730 or FP2506_RS11810 or FP2506_RS08615 or FP2506_RS12750 or FP2506_RS10845 or FP2506_RS03065 or FP2506_RS10855 or FP2506_RS14455
   MetaNetX MNXR27642

37. 8-methyl-3-hydroxy-decanoyl-ACP hydro-lyase (3HAD8M10), EC 4.2.1.59
   8-methyl-3-hydroxy-decanoyl-ACP → 8-methyl-trans-dec-2-enoyl-ACP + H2O  (cytosol)
   MetaNetX MNXR27643

38. 8-methyl-trans-dec-2-enoyl-ACPNAD+ oxidoreductase (A-specific) (EAR8M10x), EC 1.3.1.9
   8-methyl-trans-dec-2-enoyl-ACP + H+ + NADH → 8-methyl-decanoyl-ACP + NAD+  (cytosol)
   Genes: FP2506_RS02150 or FP2506_RS12040
   MetaNetX MNXR27709

39. 8-methyl-decanoyl-ACPmalonyl-[acyl-carrier-protein] C-acyltransferase (decarboxylating) (3OAS8M10), EC 2.3.1.41
   8-methyl-decanoyl-ACP + H+ + Malonyl-[acyl-carrier protein] → 10-methyl-3-oxo-dodecanoyl-ACP + acyl carrier protein + CO2  (cytosol)
   Genes: FP2506_RS06895 and (FP2506_RS06720 or FP2506_RS01990)
   MetaNetX MNXR47557

40. 10-methyl-3-oxo-dodecanoyl-ACPNADP+ oxidoreductase (3OAR10M12), EC 1.1.1.100
   10-methyl-3-oxo-dodecanoyl-ACP + H+ + NADPH ⇌ 10-methyl-3-hydroxy-dodecanoyl-ACP + NADP+  (cytosol)
   Genes: FP2506_RS14455 or FP2506_RS10855 or FP2506_RS10845 or FP2506_RS03065 or FP2506_RS08615 or FP2506_RS12750 or FP2506_RS06730 or FP2506_RS11810
   MetaNetX MNXR27646

41. 10-methyl-3-hydroxy-dodecanoyl-ACP hydro-lyase (3HAD10M12), EC 4.2.1.59
   10-methyl-3-hydroxy-dodecanoyl-ACP → 10-methyl-trans-dodec-2-enoyl-ACP + H2O  (cytosol)
   MetaNetX MNXR27647

42. 10-methyl-trans-dodec-2-enoyl-ACPNAD+ oxidoreductase (A-specific) (EAR10M12x), EC 1.3.1.9
   10-methyl-trans-dodec-2-enoyl-ACP + H+ + NADH → 10-methyl-dodecanoyl-ACP + NAD+  (cytosol)
   Genes: FP2506_RS02150 or FP2506_RS12040
   MetaNetX MNXR27710

43. 10-methyl-dodecanoyl-ACPmalonyl-[acyl-carrier-protein] C-acyltransferase (decarboxylating) (3OAS10M12), EC 2.3.1.41
   10-methyl-dodecanoyl-ACP + H+ + Malonyl-[acyl-carrier protein] → 12-methyl-3-oxo-tetra-decanoyl-ACP + acyl carrier protein + CO2  (cytosol)
   Genes: FP2506_RS06895 and (FP2506_RS01990 or FP2506_RS06720)
   MetaNetX MNXR47558

44. 12-methyl-3-oxo-tetra-decanoyl-ACPNADP+ oxidoreductase (3OAR12M14), EC 1.1.1.100
   12-methyl-3-oxo-tetra-decanoyl-ACP + H+ + NADPH ⇌ 12-methyl-3-hydroxy-tetra-decanoyl-ACP + NADP+  (cytosol)
   Genes: FP2506_RS14455 or FP2506_RS10855 or FP2506_RS10845 or FP2506_RS03065 or FP2506_RS08615 or FP2506_RS12750 or FP2506_RS06730 or FP2506_RS11810
   MetaNetX MNXR27650

45. 12-methyl-3-hydroxy-tetra-decanoyl-ACP hydro-lyase (3HAD12M14), EC 4.2.1.59
   12-methyl-3-hydroxy-tetra-decanoyl-ACP → 12-methyl-trans-tetra-dec-2-enoyl-ACP + H2O  (cytosol)
   MetaNetX MNXR27651

46. 12-methyl-trans-tetra-dec-2-enoyl-ACPNAD+ oxidoreductase (A-specific) (EAR12M14x), EC 1.3.1.9
   12-methyl-trans-tetra-dec-2-enoyl-ACP + H+ + NADH → 12-methyl-tetra-decanoyl-ACP + NAD+  (cytosol)
   Genes: FP2506_RS12040 or FP2506_RS02150
   MetaNetX MNXR27711

47. 12-methyl-tetra-decanoyl-ACPmalonyl-[acyl-carrier-protein] C-acyltransferase (decarboxylating) (3OAS12M14), EC 2.3.1.41
   12-methyl-tetra-decanoyl-ACP + H+ + Malonyl-[acyl-carrier protein] → 14-methyl-3-oxo-hexa-decanoyl-ACP + acyl carrier protein + CO2  (cytosol)
   Genes: FP2506_RS06895 and (FP2506_RS06720 or FP2506_RS01990)
   MetaNetX MNXR47559

48. 14-methyl-3-oxo-hexa-decanoyl-ACPNADP+ oxidoreductase (3OAR14M16), EC 1.1.1.100
   14-methyl-3-oxo-hexa-decanoyl-ACP + H+ + NADPH ⇌ 14-methyl-3-hydroxy-hexa-decanoyl-ACP + NADP+  (cytosol)
   Genes: FP2506_RS11810 or FP2506_RS06730 or FP2506_RS12750 or FP2506_RS08615 or FP2506_RS03065 or FP2506_RS10845 or FP2506_RS14455 or FP2506_RS10855
   MetaNetX MNXR27654

49. 14-methyl-3-hydroxy-hexa-decanoyl-ACP hydro-lyase (3HAD14M16), EC 4.2.1.59
   14-methyl-3-hydroxy-hexa-decanoyl-ACP → 14-methyl-trans-hexa-dec-2-enoyl-ACP + H2O  (cytosol)
   MetaNetX MNXR27655

50. 14-methyl-trans-hexa-dec-2-enoyl-ACPNAD+ oxidoreductase (A-specific) (EAR14M16x), EC 1.3.1.9
   14-methyl-trans-hexa-dec-2-enoyl-ACP + H+ + NADH → 14-methyl-hexa-decanoyl-ACP + NAD+  (cytosol)
   Genes: FP2506_RS12040 or FP2506_RS02150
   MetaNetX MNXR27712

51. 10-methyl-trans-undec-2-enoyl-ACPNAD+ oxidoreductase (A-specific) (EAR10M11x), EC 1.3.1.9
   10-methyl-trans-undec-2-enoyl-ACP + H+ + NADH → 10-methyl-undecanoyl-ACP + NAD+  (cytosol)
   Genes: FP2506_RS02150 or FP2506_RS12040
   MetaNetX MNXR27722

52. 10-methyl-undecanoyl-ACPmalonyl-[acyl-carrier-protein] C-acyltransferase (decarboxylating) (3OAS10M11), EC 2.3.1.41
   10-methyl-undecanoyl-ACP + H+ + Malonyl-[acyl-carrier protein] → 12-methyl-3-oxo-tridecanoyl-ACP + acyl carrier protein + CO2  (cytosol)
   Genes: (FP2506_RS06720 or FP2506_RS01990) and FP2506_RS06895
   MetaNetX MNXR47572

53. 12-methyl-3-oxo-tridecanoyl-ACPNADP+ oxidoreductase (3OAR12M13), EC 1.1.1.100
   12-methyl-3-oxo-tridecanoyl-ACP + H+ + NADPH ⇌ 12-methyl-3-hydroxy-tridecanoyl-ACP + NADP+  (cytosol)
   Genes: FP2506_RS12750 or FP2506_RS08615 or FP2506_RS11810 or FP2506_RS06730 or FP2506_RS10855 or FP2506_RS14455 or FP2506_RS03065 or FP2506_RS10845
   MetaNetX MNXR27700

54. 12-methyl-trans-tridec-2-enoyl-ACPNAD+ oxidoreductase (A-specific) (EAR12M13x), EC 1.3.1.9
   12-methyl-trans-tridec-2-enoyl-ACP + H+ + NADH → 12-methyl-tridecanoyl-ACP + NAD+  (cytosol)
   Genes: FP2506_RS02150 or FP2506_RS12040
   MetaNetX MNXR27723

55. 12-methyl-tridecanoyl-ACPmalonyl-[acyl-carrier-protein] C-acyltransferase (decarboxylating) (3OAS12M13), EC 2.3.1.41
   12-methyl-tridecanoyl-ACP + H+ + Malonyl-[acyl-carrier protein] → 14-methyl-3-oxo-pentadecanoyl-ACP + acyl carrier protein + CO2  (cytosol)
   Genes: (FP2506_RS01990 or FP2506_RS06720) and FP2506_RS06895
   MetaNetX MNXR47573

56. 14-methyl-3-oxo-pentadecanoyl-ACPNADP+ oxidoreductase (3OAR14M15), EC 1.1.1.100
   14-methyl-3-oxo-pentadecanoyl-ACP + H+ + NADPH ⇌ 14-methyl-3-hydroxy-pentadecanoyl-ACP + NADP+  (cytosol)
   Genes: FP2506_RS03065 or FP2506_RS10845 or FP2506_RS14455 or FP2506_RS10855 or FP2506_RS11810 or FP2506_RS06730 or FP2506_RS12750 or FP2506_RS08615
   MetaNetX MNXR27704

57. 14-methyl-trans-pentadec-2-enoyl-ACPNAD+ oxidoreductase (A-specific) (EAR14M15x), EC 1.3.1.9
   14-methyl-trans-pentadec-2-enoyl-ACP + H+ + NADH → 14-methyl-pentadecanoyl-ACP + NAD+  (cytosol)
   Genes: FP2506_RS02150 or FP2506_RS12040
   MetaNetX MNXR27724

58. 4-methyl-trans-pent-2-enoyl-ACPNAD+ oxidoreductase (A-specific) (EAR4M5x), EC 1.3.1.9
   4-methyl-trans-pent-2-enoyl-ACP + H+ + NADH → 4-methyl-pentanoyl-ACP + NAD+  (cytosol)
   Genes: FP2506_RS12040 or FP2506_RS02150
   MetaNetX MNXR27719

59. 4-methyl-pentanoyl-ACPmalonyl-[acyl-carrier-protein] C-acyltransferase (decarboxylating) (3OAS4M5), EC 2.3.1.41
   4-methyl-pentanoyl-ACP + H+ + Malonyl-[acyl-carrier protein] → 6-methyl-3-oxo-heptanoyl-ACP + acyl carrier protein + CO2  (cytosol)
   Genes: (FP2506_RS01990 or FP2506_RS06720) and FP2506_RS06895
   MetaNetX MNXR47569

60. 6-methyl-3-oxo-heptanoyl-ACPNADP+ oxidoreductase (3OAR6M7), EC 1.1.1.100
   6-methyl-3-oxo-heptanoyl-ACP + H+ + NADPH ⇌ 6-methyl-3-hydroxy-heptanoyl-ACP + NADP+  (cytosol)
   Genes: FP2506_RS08615 or FP2506_RS12750 or FP2506_RS06730 or FP2506_RS11810 or FP2506_RS10855 or FP2506_RS14455 or FP2506_RS10845 or FP2506_RS03065
   MetaNetX MNXR27688

61. 6-methyl-trans-hept-2-enoyl-ACPNAD+ oxidoreductase (A-specific) (EAR6M7x), EC 1.3.1.9
   6-methyl-trans-hept-2-enoyl-ACP + H+ + NADH → 6-methyl-heptanoyl-ACP + NAD+  (cytosol)
   Genes: FP2506_RS02150 or FP2506_RS12040
   MetaNetX MNXR27720

62. 6-methyl-heptanoyl-ACPmalonyl-[acyl-carrier-protein] C-acyltransferase (decarboxylating) (3OAS6M7), EC 2.3.1.41
   6-methyl-heptanoyl-ACP + H+ + Malonyl-[acyl-carrier protein] → 8-methyl-3-oxo-nonanoyl-ACP + acyl carrier protein + CO2  (cytosol)
   Genes: (FP2506_RS06720 or FP2506_RS01990) and FP2506_RS06895
   MetaNetX MNXR47570

63. 8-methyl-3-oxo-nonanoyl-ACPNADP+ oxidoreductase (3OAR8M9), EC 1.1.1.100
   8-methyl-3-oxo-nonanoyl-ACP + H+ + NADPH ⇌ 8-methyl-3-hydroxy-nonanoyl-ACP + NADP+  (cytosol)
   Genes: FP2506_RS11810 or FP2506_RS06730 or FP2506_RS12750 or FP2506_RS08615 or FP2506_RS03065 or FP2506_RS10845 or FP2506_RS14455 or FP2506_RS10855
   MetaNetX MNXR27692

64. 8-methyl-trans-non-2-enoyl-ACPNAD+ oxidoreductase (A-specific) (EAR8M9x), EC 1.3.1.9
   8-methyl-trans-non-2-enoyl-ACP + H+ + NADH → 8-methyl-nonanoyl-ACP + NAD+  (cytosol)
   Genes: FP2506_RS12040 or FP2506_RS02150
   MetaNetX MNXR27721

65. 8-methyl-nonanoyl-ACPmalonyl-[acyl-carrier-protein] C-acyltransferase (decarboxylating) (3OAS8M9), EC 2.3.1.41
   8-methyl-nonanoyl-ACP + H+ + Malonyl-[acyl-carrier protein] → 10-methyl-3-oxo-undecanoyl-ACP + acyl carrier protein + CO2  (cytosol)
   Genes: (FP2506_RS06720 or FP2506_RS01990) and FP2506_RS06895
   MetaNetX MNXR47571

66. 10-methyl-3-oxo-undecanoyl-ACPNADP+ oxidoreductase (3OAR10M11), EC 1.1.1.100
   10-methyl-3-oxo-undecanoyl-ACP + H+ + NADPH ⇌ 10-methyl-3-hydroxy-undecanoyl-ACP + NADP+  (cytosol)
   Genes: FP2506_RS06730 or FP2506_RS11810 or FP2506_RS08615 or FP2506_RS12750 or FP2506_RS10845 or FP2506_RS03065 or FP2506_RS10855 or FP2506_RS14455
   MetaNetX MNXR27696

67. 3-hydroxyacyl-CoA dehydratase (3-hydroxyisobutyryl-CoA) (ECOAH12), EC 4.2.1.17
   2-Methylprop-2-enoyl-CoA + H2O → (S)-3-Hydroxyisobutyryl-CoA  (cytosol)
   Genes: FP2506_RS00020 or FP2506_RS17190 or FP2506_RS07865 or FP2506_RS11155 or FP2506_RS12145
   MetaNetX MNXR32870

68. 2-Methylprop-2-enoyl-CoA (2-Methylbut-2-enoyl-CoA) (ECOAH9), EC 4.2.1.17
   2-methylcrotonoyl-CoA(4-) + H2O ⇌ (2S,3S)-3-hydroxy-2-methylbutanoyl-CoA(4-)  (cytosol)
   Genes: FP2506_RS07865 or FP2506_RS11155 or FP2506_RS12145 or FP2506_RS00020 or FP2506_RS17190
   MetaNetX MNXR1873

69. 3-hydroxyacyl-CoA dehydrogenase (2-Methylacetoacetyl-CoA) (HACD9), EC 1.1.1.35
   (2S,3S)-3-hydroxy-2-methylbutanoyl-CoA(4-) + NAD+ ⇌ 2-methylacetoacetyl-CoA(4-) + H+ + NADH  (cytosol)
   Genes: unknown gene and FP2506_RS11155
   MetaNetX MNXR2909

70. Fatty-Acid- Coenzyme A Ligase (Tetradecanoate) (FACOAL140i), EC 6.2.1.3
   ATP + CoA + tetradecanoate (n-C14:0) → AMP + Diphosphate + Tetradecanoyl-CoA (n-C14:0CoA)  (cytosol)
   Genes: FP2506_RS18570 or FP2506_RS14260 or FP2506_RS07770 or FP2506_RS14840 or FP2506_RS12210 or FP2506_RS08625 or FP2506_RS05880 or FP2506_RS12515

71. C160 Fatty Acid Activation (FACOAL160i), EC 6.2.1.3
   ATP + CoA + Hexadecanoate (n-C16:0) → AMP + Palmitoyl-CoA (n-C16:0CoA) + Diphosphate  (cytosol)
   Genes: FP2506_RS14840 or FP2506_RS12210 or FP2506_RS05880 or FP2506_RS08625 or FP2506_RS12515 or FP2506_RS18570 or FP2506_RS14260 or FP2506_RS07770

72. Fatty-Acid- Coenzyme A Ligase (Hexadecenoate) (FACOAL161)
   ATP + CoA + Hexadecenoate (n-C16:1) ⇌ AMP + Hexadecenoyl-CoA (n-C16:1CoA) + Diphosphate  (cytosol)
   Genes: FP2506_RS14260 or FP2506_RS07770 or FP2506_RS18570 or FP2506_RS05880 or FP2506_RS08625 or FP2506_RS12515 or FP2506_RS14840 or FP2506_RS12210
   MetaNetX MNXR99156

73. C180 Fatty Acid Activation (FACOAL180i), EC 6.2.1.3
   ATP + CoA + octadecanoate (n-C18:0) → AMP + Diphosphate + Stearoyl-CoA (n-C18:0CoA)  (cytosol)
   Genes: FP2506_RS14260 or FP2506_RS07770 or FP2506_RS18570 or FP2506_RS08625 or FP2506_RS05880 or FP2506_RS12515 or FP2506_RS14840 or FP2506_RS12210

74. C181 Fatty Acid Activation (FACOAL181i), EC 6.2.1.3
   ATP + CoA + octadecenoate (n-C18:1) → AMP + Octadecenoyl-CoA (n-C18:1CoA) + Diphosphate  (cytosol)
   Genes: FP2506_RS07770 or FP2506_RS14260 or FP2506_RS18570 or FP2506_RS12515 or FP2506_RS08625 or FP2506_RS05880 or FP2506_RS12210 or FP2506_RS14840

75. fatty-acid--CoA ligase (ANTEISO15) (FACOALAI15), EC 6.2.1.3
   ATP + CoA + Fatty acid (Anteiso-C15:0) ⇌ fa4coa,Anteiso-C15:0 CoA Anteisopentadecanoyl-CoA + AMP + Diphosphate  (cytosol)
   Genes: FP2506_RS12210 or FP2506_RS14840 or FP2506_RS12515 or FP2506_RS08625 or FP2506_RS05880 or FP2506_RS18570 or FP2506_RS07770 or FP2506_RS14260
   MetaNetX MNXR27602

76. fatty-acid--CoA ligase (ANTEISO17) (FACOALAI17), EC 6.2.1.3
   ATP + CoA + Fatty acid (Anteiso-C17:0) ⇌ fa12coa,Anteiso-C17:0 CoA Anteisoheptadecanoyl-CoA + AMP + Diphosphate  (cytosol)
   Genes: FP2506_RS18570 or FP2506_RS07770 or FP2506_RS14260 or FP2506_RS12210 or FP2506_RS14840 or FP2506_RS12515 or FP2506_RS08625 or FP2506_RS05880
   MetaNetX MNXR27605

77. fatty-acid--CoA ligase (ISO14) (FACOALI14), EC 6.2.1.3
   ATP + CoA + Fatty acid (Iso-C14:0) ⇌ AMP + fa1coa,Iso-C14:0 CoA Isotetradecanoyl-CoA + Diphosphate  (cytosol)
   Genes: FP2506_RS18570 or FP2506_RS14260 or FP2506_RS07770 or FP2506_RS14840 or FP2506_RS12210 or FP2506_RS08625 or FP2506_RS05880 or FP2506_RS12515
   MetaNetX MNXR27601

78. fatty-acid--CoA ligase (ISO15) (FACOALI15), EC 6.2.1.3
   ATP + CoA + Fatty acid (Iso-C15:0) ⇌ AMP + fa3coa,Iso-C15:0 CoA Isopentadecanoyl-CoA + Diphosphate  (cytosol)
   Genes: FP2506_RS08625 or FP2506_RS05880 or FP2506_RS12515 or FP2506_RS14840 or FP2506_RS12210 or FP2506_RS14260 or FP2506_RS07770 or FP2506_RS18570
   MetaNetX MNXR27603

79. fatty-acid--CoA ligase (ISO16) (FACOALI16), EC 6.2.1.3
   ATP + CoA + Fatty acid (iso-C16:0) ⇌ AMP + fa6coa,Iso-C16:0 CoA Isohexadecanoyl-CoA + Diphosphate  (cytosol)
   Genes: FP2506_RS07770 or FP2506_RS14260 or FP2506_RS18570 or FP2506_RS12515 or FP2506_RS08625 or FP2506_RS05880 or FP2506_RS12210 or FP2506_RS14840
   MetaNetX MNXR27604

80. fatty-acid--CoA ligase (ISO17) (FACOALI17), EC 6.2.1.3
   ATP + CoA + Fatty acid (Iso-C17:0) ⇌ AMP + fa11coa, Iso-C17:0 CoA Isoheptadecanoyl-CoA + Diphosphate  (cytosol)
   Genes: FP2506_RS07770 or FP2506_RS14260 or FP2506_RS18570 or FP2506_RS12515 or FP2506_RS08625 or FP2506_RS05880 or FP2506_RS12210 or FP2506_RS14840
   MetaNetX MNXR27606

81. 3-hydroxyacyl-CoA dehydrogenase (acetoacetyl-CoA) (HACD1), EC 1.1.1.35
   Acetoacetyl-CoA + H+ + NADH ⇌ (S)-3-hydroxybutanoyl-CoA(4-) + NAD+  (cytosol)
   Genes: FP2506_RS11155 and unknown gene
   MetaNetX MNXR2899

82. 3-hydroxyacyl-CoA dehydratase (3-hydroxybutanoyl-CoA) (ECOAH1), EC 4.2.1.17
   (S)-3-hydroxybutanoyl-CoA(4-) ⇌ crotonoyl-CoA(4-) + H2O  (cytosol)
   Genes: FP2506_RS17190 or FP2506_RS00020 or FP2506_RS12145 or FP2506_RS11155 or FP2506_RS07865
   MetaNetX MNXR1863

83. 3-hydroxyacyl-CoA dehydrogenase (3-oxohexanoyl-CoA) (HACD2), EC 1.1.1.35
   3-Oxohexanoyl-CoA + H+ + NADH ⇌ (S)-3-Hydroxyhexanoyl-CoA + NAD+  (cytosol)
   Genes: unknown gene and FP2506_RS11155
   MetaNetX MNXR2901

84. 3-hydroxyacyl-CoA dehydrogenase (3-oxooctanoyl-CoA) (HACD3), EC 1.1.1.35
   3-Oxooctanoyl-CoA + H+ + NADH ⇌ (S)-3-Hydroxyoctanoyl-CoA + NAD+  (cytosol)
   Genes: unknown gene and FP2506_RS11155
   MetaNetX MNXR2902

85. 3-hydroxyacyl-CoA dehydratase (3-hydroxyoctanoyl-CoA) (ECOAH3), EC 4.2.1.17
   (S)-3-Hydroxyoctanoyl-CoA ⇌ H2O + trans-Oct-2-enoyl-CoA  (cytosol)
   Genes: FP2506_RS12145 or FP2506_RS07865 or FP2506_RS11155 or FP2506_RS00020 or FP2506_RS17190
   MetaNetX MNXR1867

86. acyl-CoA dehydrogenase (octanoyl-CoA), reversed (ACOAD3rev), EC 1.3.8.7, 1.3.8.8
   H+ + NADH + trans-Oct-2-enoyl-CoA → NAD+ + Octanoyl-CoA (n-C8:0CoA)  (cytosol)
   Genes: FP2506_RS11165
   MetaNetX MNXR415

87. 3-hydroxyacyl-CoA dehydrogenase (3-oxodecanoyl-CoA) (HACD4), EC 1.1.1.35
   3-Oxodecanoyl-CoA + H+ + NADH ⇌ (S)-3-Hydroxydecanoyl-CoA + NAD+  (cytosol)
   Genes: unknown gene and FP2506_RS11155
   MetaNetX MNXR2903

88. 3-hydroxyacyl-CoA dehydratase (3-hydroxydecanoyl-CoA) (ECOAH4), EC 4.2.1.17
   (S)-3-Hydroxydecanoyl-CoA ⇌ trans-Dec-2-enoyl-CoA + H2O  (cytosol)
   Genes: FP2506_RS00020 or FP2506_RS17190 or FP2506_RS12145 or FP2506_RS07865 or FP2506_RS11155
   MetaNetX MNXR1868

89. acyl-CoA dehydrogenase (decanoyl-CoA), reversed (ACOAD4rev), EC 1.3.8.7, 1.3.8.8
   trans-Dec-2-enoyl-CoA + H+ + NADH → Decanoyl-CoA (n-C10:0CoA) + NAD+  (cytosol)
   Genes: FP2506_RS11165
   MetaNetX MNXR417

90. 3-hydroxyacyl-CoA dehydrogenase (3-oxododecanoyl-CoA) (HACD5), EC 1.1.1.35
   3-Oxododecanoyl-CoA + H+ + NADH ⇌ (S)-3-Hydroxydodecanoyl-CoA + NAD+  (cytosol)
   Genes: unknown gene and FP2506_RS11155
   MetaNetX MNXR2904

91. 3-hydroxyacyl-CoA dehydratase (3-hydroxydodecanoyl-CoA) (ECOAH5), EC 4.2.1.17
   (S)-3-Hydroxydodecanoyl-CoA ⇌ trans-Dodec-2-enoyl-CoA + H2O  (cytosol)
   Genes: FP2506_RS17190 or FP2506_RS00020 or FP2506_RS12145 or FP2506_RS07865 or FP2506_RS11155
   MetaNetX MNXR1869

92. acyl-CoA dehydrogenase (dodecanoyl-CoA), reversed (ACOAD5rev), EC 1.3.8.7, 1.3.8.8
   trans-Dodec-2-enoyl-CoA + H+ + NADH → Dodecanoyl-CoA (n-C12:0CoA) + NAD+  (cytosol)
   Genes: FP2506_RS11165
   MetaNetX MNXR419

93. 3-hydroxyacyl-CoA dehydrogenase (3-oxotetradecanoyl-CoA) (HACD6), EC 1.1.1.35
   3-Oxotetradecanoyl-CoA + H+ + NADH ⇌ (S)-3-Hydroxytetradecanoyl-CoA + NAD+  (cytosol)
   Genes: FP2506_RS11155 and unknown gene
   MetaNetX MNXR2905

94. 3-hydroxyacyl-CoA dehydratase (3-hydroxytetradecanoyl-CoA) (ECOAH6), EC 4.2.1.17
   (S)-3-Hydroxytetradecanoyl-CoA ⇌ H2O + trans-Tetradec-2-enoyl-CoA  (cytosol)
   Genes: FP2506_RS12145 or FP2506_RS07865 or FP2506_RS11155 or FP2506_RS17190 or FP2506_RS00020
   MetaNetX MNXR1870

95. acyl-CoA dehydrogenase (tetradecanoyl-CoA), reversed (ACOAD6rev), EC 1.3.8.7, 1.3.8.8
   H+ + NADH + trans-Tetradec-2-enoyl-CoA → NAD+ + Tetradecanoyl-CoA (n-C14:0CoA)  (cytosol)
   Genes: FP2506_RS11165
   MetaNetX MNXR421

96. 3-hydroxyacyl-CoA dehydrogenase (3-oxohexadecanoyl-CoA) (HACD7), EC 1.1.1.35
   3-oxopalmitoyl-CoA(4-) + H+ + NADH ⇌ (S)-3-Hydroxyhexadecanoyl-CoA + NAD+  (cytosol)
   Genes: FP2506_RS11155 and unknown gene
   MetaNetX MNXR2906

97. 3-hydroxyacyl-CoA dehydratase (3-hydroxyhexadecanoyl-CoA) (ECOAH7), EC 4.2.1.17
   (S)-3-Hydroxyhexadecanoyl-CoA ⇌ H2O + trans-Hexadec-2-enoyl-CoA  (cytosol)
   Genes: FP2506_RS12145 or FP2506_RS11155 or FP2506_RS07865 or FP2506_RS17190 or FP2506_RS00020
   MetaNetX MNXR1871

98. acyl-CoA dehydrogenase (hexadecanoyl-CoA), irreversible (ACOAD7i), EC 1.3.8.7, 1.3.8.8
   H+ + trans-Hexadec-2-enoyl-CoA + NADH → NAD+ + Palmitoyl-CoA (n-C16:0CoA)  (cytosol)
   Genes: FP2506_RS11165
   MetaNetX MNXR423

99. 3-hydroxyadipyl-CoA dehydrogenase (NADH) (HADPCOADH3), EC 1.1.1.35
   (3S)-3-Hydroxyadipyl-CoA + NAD+ → H+ + NADH + 3-Oxoadipyl-CoA  (cytosol)
   Genes: unknown gene and FP2506_RS11155
   MetaNetX MNXR60328

100. beta-ketoacyl-ACP synthase (KAS14), EC 2.3.1.41
   Acetyl-ACP + H+ + Malonyl-[acyl-carrier protein] → acyl carrier protein + Acetoacetyl-ACP + CO2  (cytosol)
   Genes: (FP2506_RS06895 and (FP2506_RS01990 or FP2506_RS06720)) or FP2506_RS02155
   MetaNetX MNXR83172

101. 3-oxoacyl-[acyl-carrier-protein] reductase (n-C4:0) (3OAR40), EC 1.1.1.100
   Acetoacetyl-ACP + H+ + NADPH ⇌ (3R)-3-Hydroxyacyl-[acyl-carrier protein] + NADP+  (cytosol)
   Genes: FP2506_RS14455 or FP2506_RS10855 or FP2506_RS03065 or FP2506_RS10845 or FP2506_RS12750 or FP2506_RS08615 or FP2506_RS11810 or FP2506_RS06730
   MetaNetX MNXR74285

102. 3-hydroxyacyl-[acyl-carrier-protein] dehydratase (n-C4:0) (3HAD40), EC 4.2.1.59
   (3R)-3-Hydroxyacyl-[acyl-carrier protein] → But-2-enoyl-[acyl-carrier protein] + H2O  (cytosol)
   MetaNetX MNXR71008

103. enoyl-[acyl-carrier-protein] reductase (NADH) (n-C4:0) (EAR40x), EC 1.3.1.9
   But-2-enoyl-[acyl-carrier protein] + H+ + NADH → Butyryl-ACP (n-C4:0ACP) + NAD+  (cytosol)
   Genes: FP2506_RS02150 or FP2506_RS12040

104. 3-oxoacyl-[acyl-carrier-protein] synthase (n-C6:0) (3OAS60), EC 2.3.1.41
   Butyryl-ACP (n-C4:0ACP) + H+ + Malonyl-[acyl-carrier protein] → 3-Oxohexanoyl-[acyl-carrier protein] + acyl carrier protein + CO2  (cytosol)
   Genes: (FP2506_RS06895 and (FP2506_RS01990 or FP2506_RS06720)) or FP2506_RS02155
   MetaNetX MNXR81385

105. 3-oxoacyl-[acyl-carrier-protein] reductase (n-C6:0) (3OAR60), EC 1.1.1.100
   3-Oxohexanoyl-[acyl-carrier protein] + H+ + NADPH ⇌ (R)-3-Hydroxyhexanoyl-[acyl-carrier protein] + NADP+  (cytosol)
   Genes: FP2506_RS12750 or FP2506_RS08615 or FP2506_RS11810 or FP2506_RS06730 or FP2506_RS14455 or FP2506_RS10855 or FP2506_RS03065 or FP2506_RS10845
   MetaNetX MNXR68190

106. 3-hydroxyacyl-[acyl-carrier-protein] dehydratase (n-C6:0) (3HAD60), EC 4.2.1.59
   (R)-3-Hydroxyhexanoyl-[acyl-carrier protein] → H2O + trans-Hex-2-enoyl-[acyl-carrier protein]  (cytosol)
   MetaNetX MNXR68177

107. enoyl-[acyl-carrier-protein] reductase (NADH) (n-C6:0) (EAR60x), EC 1.3.1.9
   H+ + NADH + trans-Hex-2-enoyl-[acyl-carrier protein] → Hexanoyl-ACP (n-C6:0ACP) + NAD+  (cytosol)
   Genes: FP2506_RS12040 or FP2506_RS02150
   MetaNetX MNXR68780

108. 3-oxoacyl-[acyl-carrier-protein] synthase (n-C8:0) (3OAS80), EC 2.3.1.41
   H+ + Hexanoyl-ACP (n-C6:0ACP) + Malonyl-[acyl-carrier protein] → 3-Oxooctanoyl-[acyl-carrier protein] + acyl carrier protein + CO2  (cytosol)
   Genes: (FP2506_RS06895 and (FP2506_RS01990 or FP2506_RS06720)) or FP2506_RS02155
   MetaNetX MNXR81386

109. 3-oxoacyl-[acyl-carrier-protein] reductase (n-C8:0) (3OAR80), EC 1.1.1.100
   3-Oxooctanoyl-[acyl-carrier protein] + H+ + NADPH ⇌ (R)-3-Hydroxyoctanoyl-[acyl-carrier protein] + NADP+  (cytosol)
   Genes: FP2506_RS11810 or FP2506_RS06730 or FP2506_RS12750 or FP2506_RS08615 or FP2506_RS03065 or FP2506_RS10845 or FP2506_RS10855 or FP2506_RS14455
   MetaNetX MNXR68191

110. 3-hydroxyacyl-[acyl-carrier-protein] dehydratase (n-C8:0) (3HAD80), EC 4.2.1.59
   (R)-3-Hydroxyoctanoyl-[acyl-carrier protein] → H2O + trans-Oct-2-enoyl-[acyl-carrier protein]  (cytosol)
   MetaNetX MNXR68178

111. enoyl-[acyl-carrier-protein] reductase (NADH) (n-C8:0) (EAR80x), EC 1.3.1.9
   H+ + NADH + trans-Oct-2-enoyl-[acyl-carrier protein] → NAD+ + Octanoyl-ACP (n-C8:0ACP)  (cytosol)
   Genes: FP2506_RS12040 or FP2506_RS02150
   MetaNetX MNXR68782

112. 3-oxoacyl-[acyl-carrier-protein] synthase (n-C10:0) (3OAS100), EC 2.3.1.41
   H+ + Malonyl-[acyl-carrier protein] + Octanoyl-ACP (n-C8:0ACP) → 3-Oxodecanoyl-[acyl-carrier protein] + acyl carrier protein + CO2  (cytosol)
   Genes: (FP2506_RS06895 and (FP2506_RS06720 or FP2506_RS01990)) or FP2506_RS02155
   MetaNetX MNXR81380

113. 3-oxoacyl-[acyl-carrier-protein] reductase (n-C10:0) (3OAR100), EC 1.1.1.100
   3-Oxodecanoyl-[acyl-carrier protein] + H+ + NADPH ⇌ (R)-3-Hydroxydecanoyl-[acyl-carrier protein] + NADP+  (cytosol)
   Genes: FP2506_RS10855 or FP2506_RS14455 or FP2506_RS10845 or FP2506_RS03065 or FP2506_RS08615 or FP2506_RS12750 or FP2506_RS06730 or FP2506_RS11810
   MetaNetX MNXR68183

114. 3-hydroxyacyl-[acyl-carrier-protein] dehydratase (n-C10:0) (3HAD100), EC 4.2.1.59
   (R)-3-Hydroxydecanoyl-[acyl-carrier protein] → H2O + trans-Dec-2-enoyl-[acyl-carrier protein]  (cytosol)
   MetaNetX MNXR68167

115. enoyl-[acyl-carrier-protein] reductase (NADH) (n-C10:0) (EAR100x), EC 1.3.1.9
   H+ + NADH + trans-Dec-2-enoyl-[acyl-carrier protein] → Decanoyl-ACP (n-C10:0ACP) + NAD+  (cytosol)
   Genes: FP2506_RS02150 or FP2506_RS12040
   MetaNetX MNXR68768

116. 3-oxoacyl-[acyl-carrier-protein] synthase (n-C12:0) (3OAS120), EC 2.3.1.41
   Decanoyl-ACP (n-C10:0ACP) + H+ + Malonyl-[acyl-carrier protein] → 3-Oxododecanoyl-[acyl-carrier protein] + acyl carrier protein + CO2  (cytosol)
   Genes: ((FP2506_RS06720 or FP2506_RS01990) and FP2506_RS06895) or FP2506_RS02155
   MetaNetX MNXR81381

117. 3-oxoacyl-[acyl-carrier-protein] reductase (n-C12:0) (3OAR120), EC 1.1.1.100
   3-Oxododecanoyl-[acyl-carrier protein] + H+ + NADPH ⇌ (R)-3-Hydroxydodecanoyl-[acyl-carrier protein] + NADP+  (cytosol)
   Genes: FP2506_RS03065 or FP2506_RS10845 or FP2506_RS14455 or FP2506_RS10855 or FP2506_RS11810 or FP2506_RS06730 or FP2506_RS12750 or FP2506_RS08615
   MetaNetX MNXR68184

118. 3-hydroxyacyl-[acyl-carrier-protein] dehydratase (n-C12:0) (3HAD120), EC 4.2.1.59
   (R)-3-Hydroxydodecanoyl-[acyl-carrier protein] → H2O + trans-Dodec-2-enoyl-[acyl-carrier protein]  (cytosol)
   MetaNetX MNXR68168

119. enoyl-[acyl-carrier-protein] reductase (NADH) (n-C12:0) (EAR120x), EC 1.3.1.9
   H+ + NADH + trans-Dodec-2-enoyl-[acyl-carrier protein] → Dodecanoyl-ACP (n-C12:0ACP) + NAD+  (cytosol)
   Genes: FP2506_RS12040 or FP2506_RS02150
   MetaNetX MNXR68770

120. 3-oxoacyl-[acyl-carrier-protein] synthase (n-C14:0) (3OAS140), EC 2.3.1.41
   Dodecanoyl-ACP (n-C12:0ACP) + H+ + Malonyl-[acyl-carrier protein] → 3-Oxotetradecanoyl-[acyl-carrier protein] + acyl carrier protein + CO2  (cytosol)
   Genes: ((FP2506_RS01990 or FP2506_RS06720) and FP2506_RS06895) or FP2506_RS02155
   MetaNetX MNXR81382

121. 3-oxoacyl-[acyl-carrier-protein] reductase (n-C14:0) (3OAR140), EC 1.1.1.100
   3-Oxotetradecanoyl-[acyl-carrier protein] + H+ + NADPH ⇌ (R)-3-Hydroxytetradecanoyl-[acyl-carrier protein] + NADP+  (cytosol)
   Genes: FP2506_RS12750 or FP2506_RS08615 or FP2506_RS11810 or FP2506_RS06730 or FP2506_RS10855 or FP2506_RS14455 or FP2506_RS03065 or FP2506_RS10845
   MetaNetX MNXR68185

122. 3-hydroxyacyl-[acyl-carrier-protein] dehydratase (n-C14:0) (3HAD140), EC 4.2.1.59
   (R)-3-Hydroxytetradecanoyl-[acyl-carrier protein] → H2O + trans-Tetradec-2-enoyl-[acyl-carrier protein]  (cytosol)
   MetaNetX MNXR68170

123. enoyl-[acyl-carrier-protein] reductase (NADH) (n-C14:0) (EAR140x), EC 1.3.1.9
   H+ + NADH + trans-Tetradec-2-enoyl-[acyl-carrier protein] → Myristoyl-ACP (n-C14:0ACP) + NAD+  (cytosol)
   Genes: FP2506_RS12040 or FP2506_RS02150
   MetaNetX MNXR68773

124. 3-oxoacyl-[acyl-carrier-protein] synthase (n-C16:0) (3OAS160), EC 2.3.1.41
   H+ + Malonyl-[acyl-carrier protein] + Myristoyl-ACP (n-C14:0ACP) → 3-Oxohexadecanoyl-[acyl-carrier protein] + acyl carrier protein + CO2  (cytosol)
   Genes: (FP2506_RS06895 and (FP2506_RS06720 or FP2506_RS01990)) or FP2506_RS02155
   MetaNetX MNXR81383

125. 3-oxoacyl-[acyl-carrier-protein] reductase (n-C16:0) (3OAR160), EC 1.1.1.100
   3-Oxohexadecanoyl-[acyl-carrier protein] + H+ + NADPH ⇌ R-3-hydroxypalmitoyl-[acyl-carrier protein] + NADP+  (cytosol)
   Genes: FP2506_RS10845 or FP2506_RS03065 or FP2506_RS10855 or FP2506_RS14455 or FP2506_RS06730 or FP2506_RS11810 or FP2506_RS08615 or FP2506_RS12750
   MetaNetX MNXR68186

126. 3-hydroxyacyl-[acyl-carrier-protein] dehydratase (n-C16:0) (3HAD160), EC 4.2.1.59
   R-3-hydroxypalmitoyl-[acyl-carrier protein] → H2O + trans-Hexadec-2-enoyl-[acyl-carrier protein]  (cytosol)
   MetaNetX MNXR68172

127. enoyl-[acyl-carrier-protein] reductase (NADH) (n-C16:0) (EAR160x), EC 1.3.1.9
   H+ + NADH + trans-Hexadec-2-enoyl-[acyl-carrier protein] → NAD+ + Palmitoyl-ACP (n-C16:0ACP)  (cytosol)
   Genes: FP2506_RS12040 or FP2506_RS02150
   MetaNetX MNXR74372

128. 3-oxoacyl-[acyl-carrier-protein] synthase (n-C18:0) (3OAS180), EC 2.3.1.41
   H+ + Malonyl-[acyl-carrier protein] + Palmitoyl-ACP (n-C16:0ACP) → 3-Oxooctadecanoyl-[acyl-carrier protein] + acyl carrier protein + CO2  (cytosol)
   Genes: FP2506_RS06895 and (FP2506_RS06720 or FP2506_RS01990)
   MetaNetX MNXR79893

129. 3-oxoacyl-[acyl-carrier-protein] reductase (n-C18:0) (3OAR180), EC 1.1.1.100
   3-Oxooctadecanoyl-[acyl-carrier protein] + H+ + NADPH ⇌ (R)-3-Hydroxyoctadecanoyl-[acyl-carrier protein] + NADP+  (cytosol)
   Genes: FP2506_RS14455 or FP2506_RS10855 or FP2506_RS10845 or FP2506_RS03065 or FP2506_RS08615 or FP2506_RS12750 or FP2506_RS06730 or FP2506_RS11810
   MetaNetX MNXR27735

130. 3-hydroxyacyl-[acyl-carrier-protein] dehydratase (n-C18:0) (3HAD180), EC 4.2.1.59
   (R)-3-Hydroxyoctadecanoyl-[acyl-carrier protein] → H2O + trans-octadec-2-enoyl-[acyl-carrier protein]  (cytosol)
   MetaNetX MNXR27736

131. enoyl-[acyl-carrier-protein] reductase (NADH) (n-C18:0) (EAR180x), EC 1.3.1.9
   H+ + NADH + trans-octadec-2-enoyl-[acyl-carrier protein] → NAD+ + Octadecanoyl-ACP (n-C18:0ACP)  (cytosol)
   Genes: FP2506_RS12040 or FP2506_RS02150
   MetaNetX MNXR27738

Genes: FP2506_RS10855, FP2506_RS14455, FP2506_RS10845, FP2506_RS03065, FP2506_RS08615, FP2506_RS12750, FP2506_RS06730, FP2506_RS11810, FP2506_RS06895, FP2506_RS06720, FP2506_RS01990, FP2506_RS02155, FP2506_RS11165, FP2506_RS02150, FP2506_RS12040, FP2506_RS17190, FP2506_RS00020, FP2506_RS12145, FP2506_RS11155, FP2506_RS07865, FP2506_RS18570, FP2506_RS14260, FP2506_RS07770, FP2506_RS14840, FP2506_RS12210, FP2506_RS08625, FP2506_RS05880, FP2506_RS12515